# Phytohormone action > abscisic acid > perception and signalling > signal transducer (SDIR1)

Organism: Trochodendron aralioides
Source: MapMan bin assignment (PLAZA 5.0)

Genes assigned to this bin (1):
- TAR623G1685

Identifier: 11.1.2.5
Parent bin: Phytohormone action > abscisic acid > perception and signalling
